Organism: Mycolicibacterium canariasense. Proteins placed by automatic annotation (unreviewed entries).

Member: coproporphyrinogen III oxidase (coproporphyrin-forming) (EC 1.3.3.15). Genes: hemY (RMCC_2393, A0A100WBV0)
  coproporphyrinogen III + 3 O2 = coproporphyrin III + 3 H2O2 [RHEA:43436]
Member: coproporphyrin ferrochelatase (EC 4.99.1.9). Genes: hemH (RMCC_1131, A0A100W9S6)
  Fe-coproporphyrin III + 2 H(+) = coproporphyrin III + Fe(2+) [RHEA:49572]

Pathway: protoheme biosynthesis (porphyrin-containing compound metabolism) in Mycolicibacterium canariasense.
